acyl carrier protein metabolism

Organism: Cicer arietinum ICC4958
Source: Carietinum_icc4958Cyc enzyme list, placed on PMN pathways by enzyme name (computationally predicted pathway/genome database)

Steps:
1. all holo-acyl carrier proteins + H2O => 4'-phosphopantetheine + all apo-acyl carrier proteins + H+ (EC 3.1.4.14; 3.1.4.14-RXN)
   no enzyme is linked to this step in the database
   follows step 2
2. all apo-acyl carrier proteins + coenzyme A => adenosine 3',5'-bisphosphate + all holo-acyl carrier proteins + H+ (EC 2.7.8.7; HOLO-ACP-SYNTH-RXN)
   enzyme: holo-[acyl-carrier-protein] synthase, encoded by Ca_13820, Ca_09131, Ca_29077, Ca_11310

Genes (4): Ca_13820, Ca_09131, Ca_29077, Ca_11310

Identifier: PWY-6012
Synonyms: [acp] metabolism; ACP metabolism
Pathway class: Protein Modification
Evidence in the reference record: experimental

Summary (from the reference record of this pathway):
All polyketide synthases, fatty-acid synthases and non-ribosomal peptide synthases require post-translational modification of their constituent acyl-carrier-protein (ACP) domains to become catalytically active. The inactive apo-proteins are converted into their active holo-forms by transfer of the 4'-phosphopantetheine moiety of coenzyme A to the side chain hydroxy group of a conserved serine residue in each ACP domain. The human 4'-phosphopantetheinyl transferase enzyme can activate both the ACP domain of the human cytosolic multifunctional fatty acid synthase and that associated with human mitochondria as well as peptidyl-carrier and acyl-carrier proteins from prokaryotes [PMID 12815048]. In yeast, on the other hand, three different enzymes catalyze the activation of different ACP proteins. Removal of the 4-phosphopantetheinyl moiety from holo-ACP is carried out by EC 3.1.4.14, acyl carrier protein phosphodiesterase. The enzyme from E. coli has been characterized, and found not to be essential for growth. Its physiological role of is unknown [PMID 16107329].
